EMBL GEMs Methylocapsa aurea KYG T: Exchange and demand reactions
Organism: Methylocapsa aurea KYG T
146 reactions.

Boundary reactions, extracellular space, both ways: D-Glucose; H2O; H+; D-Glycerate 2-phosphate; 3,4-Dihydroxybenzoate; L-Leucine; L-alanine-D-glutamate-meso-2,6-diaminoheptanedioate; 3-Phospho-D-glycerate; 4-Hydroxybenzoate; 4-Hydroxy-L-threonine; Chloride; L-alanine-D-glutamate-meso-2,6-diaminoheptanedioate-D-alanine; Dextrin; Acetoacetate; Acetaldehyde; Acetate; Choline; Cis-Aconitate; Phosphate; Ammonium; L-Malate; D-Alanyl-D-alanine; L-Asparagine; D-Alanine; Glycine; L-Arginine; N-Acetyl-D-glucosamine(anhydrous)N-Acetylmuramic acid; D Arabinose; Fe3+; Ornithine; L-Aspartate; Potassium; L-Proline; Cellobiose; Methanol; Butanol; Butanesulfonate; Butanesulfonate; Butyrate (n-C4:0); Benzoate; Calcium; Choline sulfate; Citrate; Magnesium; Mn2+; Co2+; Zinc; Succinate; CO2; Cu2+; Cu+; O2; Decanoate (n-C10:0); Deoxycytidine; D-Lactate; Deoxyribose; D-Serine; 1-deoxy-D-xylulose; D-Galacturonate; Ethanesulfonate; Ethanesulfonate; Ethanol; H2; Fe2+; Enterochelin; Fe-enterobactin; Formamide; D-Fructose; Fumarate; D-Galactose; Galactitol; Reduced glutathione; D-Glucuronate; Glycine betaine; Glycerol; Oxidized glutathione; Hydrogen peroxide; Guanine; Hydrogen sulfide; Hexanesulfonate; 4-Hydroxyphenylacetate; Hypoxanthine; Taurine; Isocitrate; L-Isoleucine; Isethionic acid; Isethionate; Lactose; L-Lactate; Laminaribiose; Laminarin (n=30 repeat units, beta -1,3 glc); Maltoheptaose; Two linked disacharide pentapeptide murein units (uncrosslinked, middle of chain); Two disacharide linked murein units, pentapeptide crosslinked tetrapeptide (A2pm->D-ala) (middle of chain); Three disacharide linked murein units (pentapeptide crosslinked tetrapeptide (A2pm->D-ala) tetrapeptide corsslinked tetrapeptide (A2pm->D-ala)) (middle of chain); Two disacharide linked murein units, tetrapeptide corsslinked tetrapeptide (A2pm->D-ala) (middle of chain); Three disacharide linked murein units (tetrapeptide crosslinked tetrapeptide (A2pm->D-ala) & tetrapeptide corsslinked tetrapeptide (A2pm->D-ala)) (middle of chain); Two linked disacharide pentapeptide and tetrapeptide murein units (uncrosslinked, middle of chain); Two linked disacharide tetrapeptide murein units (uncrosslinked, middle of chain); Two linked disacharide tetrapeptide and tripeptide murein units (uncrosslinked, middle of chain); Two linked disacharide pentapeptide and tripeptide murein units (uncrosslinked, middle of chain); Melibiose; L-Methionine; Molybdate; Methanesulfonate; Nitrous oxide; NMN; Nitrite; N Ribosylnicotinamide C11H15N2O5; Nitrate; Oxaloacetate; Undecaprenyl diphosphate galactose-rhamnose-mannose-abequose-acetyl; Octanoate (n-C8:0); Orotate; Phenylacetic acid; Phthiocerol dimycocerosate A (Mtb); Propionate (n-C3:0); Phenylpropanoate; L-Prolinylglycine; Putrescine; Pyridoxine; Pyruvate; Sulfate; Urate; L-Valine; Raffinose; Spermidine; Salmochelin-S4-Fe-III; Salmochelin-S4; Sulfite; Sulfur; Sucrose; Sulfoacetate; Sulfoacetate; D-Tagatose; D-tartrate; Tetrathionate; Thymine; Toluene; Thiosulfate.

Boundary reactions, cytosol, leaves the system: 4-Hydroxy-benzyl alcohol; 5'-deoxyribose; Bis-molybdopterin guanine dinucleotide; Heme O; Lipoate (protein bound); Siroheme.